KDO(2)-lipid A biosynthesis in Halomonas urmiana

Class: Glycolipid biosynthesis. Proteins placed by automatic annotation (unreviewed entries).

Sub-pathway: KDO(2)-lipid A from CMP-3-deoxy-D-manno-octulosonate and lipid IV(A)
Step 3 of 4: Kdo2-lipid IVA acyltransferase (EC 2.3.1.241). Genes: lpxL (FEI13_13420, A0A5R8MEN1)
  an alpha-Kdo-(2->4)-alpha-Kdo-(2->6)-lipid IVA + a fatty acyl-[ACP] = an alpha-Kdo-(2->4)-alpha-Kdo-(2->6)-(acyl)-lipid IVA + holo-[ACP] [RHEA:69396]

Not placed at a step:
Other members. Genes: acpP (FEI13_11010, A0A5R8MGK6)
